1-deoxy-D-xylulose 5-phosphate biosynthesis in Helicobacter fennelliae MRY12-0050

Class: Metabolic intermediate biosynthesis. Proteins placed by automatic annotation (unreviewed entries).

Sub-pathway: 1-deoxy-D-xylulose 5-phosphate from D-glyceraldehyde 3-phosphate and pyruvate
Step 1 of 1: 1-deoxy-D-xylulose-5-phosphate synthase (EC 2.2.1.7). Genes: dxs (HFN_0739, T1CRW3)
  D-glyceraldehyde 3-phosphate + pyruvate + H(+) = 1-deoxy-D-xylulose 5-phosphate + CO2 [RHEA:12605]
